Path2Models BMID000000141856: Ascorbate and aldarate metabolism
Organism: Brachypodium distachyon
19 reactions and 32 genes.
The model assigns no subsystems; reactions are grouped by the KEGG pathway of their KEGG reaction, so a group may be only a fragment of its pathway. Arrows are two-way because the pipeline did not curate directions.

1. 2,5-dioxopentanoate:NADP+ 5-oxidoreductase (MNXR5727_i), EC 1.2.1.-, 1.2.1.26, 1.2.1.3
   H2O + NADP(+) + 2,5-dioxopentanoate <=> 2 H(+) + 2-oxoglutarate + NADPH  (intracellular)
   Genes: LOC100824147 or LOC100827821 or LOC100833155 or LOC100835945
   KEGG R00264

2. GDP-mannose 3,5-epimerase (MNXR6547_i), EC 5.1.3.18
   GDP-alpha-D-mannose <=> GDP-beta-L-galactose  (intracellular)
   Genes: LOC100824332
   KEGG R00889

3. R07678 (MNXR57307_i), EC 2.7.7.69
   H(+) + GDP-beta-L-galactose + phosphate <=> H(+) + GDP(2-) + L-galactose 1-phosphate(2-)  (intracellular)
   Genes: LOC100842186 or LOC100843203
   KEGG R07678

4. R07674 (MNXR26627_i), EC 3.1.3.-
   H2O + L-galactose 1-phosphate(2-) <=> L-galactopyranose + phosphate  (intracellular)
   Genes: LOC100844148
   KEGG R07674

5. L-galactose:NAD+ 1-oxidoreductase (MNXR26808_i), EC 1.1.1.122, 1.1.1.316
   H(+) + NADH(2-) + L-galactono-1,4-lactone <=> L-galactopyranose + NAD(+)  (intracellular)
   Genes: LOC100840848
   KEGG R07675

6. UDP-glucose:NAD+ 6-oxidoreductase (MNXR24865_i), EC 1.1.1.22
   H2O + UDP-D-glucose(2-) + 2 NAD(+) <=> 3 H(+) + 2 NADH(2-) + UDP-alpha-D-glucuronate(3-)  (intracellular)
   Genes: LOC100833535 or LOC100840467 or LOC100841376
   KEGG R00286

7. NADH:monodehydroascorbate oxidoreductase (MNXR14526_i), EC 1.6.5.4
   H(+) + NADH(2-) + 2 ascorbate <=> 2 ascorbate + NAD(+)  (intracellular)
   Genes: LOC100823694 or LOC100824394 or LOC100824698 or LOC100825974 or LOC100836159
   KEGG R00095

8. R07679 (MNXR17459_i), EC 1.3.2.3
   2 H(+) + L-dehydroascorbate + 2 ferrocytochrome c <=> ascorbate + 2 ferricytochrome c  (intracellular)
   Genes: LOC100840661
   KEGG R07679

9. L-Galactono-1,4-lactone:ferricytochrome-c oxidoreductase (MNXR14644_i), EC 1.3.2.3
   2 H(+) + ascorbate + 2 ferrocytochrome c <=> L-galactono-1,4-lactone + 2 ferricytochrome c  (intracellular)
   Genes: LOC100840661
   KEGG R00640

10. L-Galactono-1,4-lactone:oxygen 3-oxidoreductase (MNXR7197_i), EC 1.3.3.12
   H(+) + ascorbate + hydrogen peroxide <=> L-galactono-1,4-lactone + dioxygen  (intracellular)
   Genes: LOC100840661
   KEGG R00643

11. myo-Inositol:oxygen oxidoreductase (MNXR3107_i), EC 1.13.99.1
   H(+) + H2O + D-glucopyranuronate <=> myo-inositol + dioxygen  (intracellular)
   Genes: LOC100842424
   KEGG R01184

12. L-ascorbate:oxygen oxidoreductase (MNXR5601_i), EC 1.10.3.3
   2 H2O + 2 L-dehydroascorbate <=> 2 ascorbate + dioxygen  (intracellular)
   Genes: LOC100828749
   KEGG R00068

13. L-ascorbate:hydrogen-peroxide oxidoreductase (MNXR10312_i), EC 1.11.1.11, 1.11.1.7
   2 H2O + L-dehydroascorbate <=> ascorbate + hydrogen peroxide  (intracellular)
   Genes: LOC100825789 or LOC100826086 or LOC100828614 or LOC100831503 or LOC100836915 or LOC100836984 or LOC100838031 or LOC100838967 or LOC100839539
   KEGG R00644

14. glutathione:dehydroascorbate oxidoreductase (MNXR2825_i), EC 1.8.5.1
   ascorbate + glutathione disulfide(2-) <=> L-dehydroascorbate + 2 glutathione  (intracellular)
   Genes: LOC100828749
   KEGG R01108

15. D-Glucuronolactone:NAD+ oxidoreductase (MNXR31570_i), EC 1.2.1.3
   3 H(+) + NADH(2-) + D-glucarate <=> D-glucurono-6,3-lactone + 2 H2O + NAD(+)  (intracellular)
   Genes: LOC100824147 or LOC100827821 or LOC100831288 or LOC100833155 or LOC100835945
   KEGG R02957

16. UTP:1-phospho-alpha-D-glucuronate uridylyltransferase (MNXR5746_i), EC 2.7.7.44, 2.7.7.64
   H(+) + diphosphate(3-) + UDP-alpha-D-glucuronate(3-) <=> H(+) + 1-phosphonato-alpha-D-glucuronate(3-) + UTP (3-)  (intracellular)
   Genes: LOC100845164
   KEGG R01381

17. ATP:D-glucuronate 1-phosphotransferase (MNXR5911_i), EC 2.7.1.43
   H(+) + 1-phosphonato-alpha-D-glucuronate(3-) + ADP <=> D-glucopyranuronate + ATP  (intracellular)
   Genes: LOC100843665
   KEGG R01476

18. R07673 (MNXR17456_i), EC 5.1.3.-
   GDP-beta-L-galactose <=> GDP-L-gulose  (intracellular)
   Genes: LOC100824332
   KEGG R07673

19. R07672 (MNXR17455_i), EC 5.1.3.-, 5.1.3.18
   GDP-alpha-D-mannose <=> GDP-L-gulose  (intracellular)
   Genes: LOC100824332
   KEGG R07672

Genes: LOC100833535, LOC100840467, LOC100841376, LOC100843665, LOC100845164, LOC100824147, LOC100827821, LOC100833155, LOC100835945, LOC100840848, LOC100844148, LOC100842186, LOC100843203, LOC100824332, LOC100842424, LOC100840661, LOC100825789, LOC100826086, LOC100828614, LOC100831503, LOC100836915, LOC100836984, LOC100838031, LOC100838967, LOC100839539, LOC100828749, LOC100823694, LOC100824394, LOC100824698, LOC100825974, LOC100836159, LOC100831288